Organism: Cucumis sativus
Source: MapMan bin assignment (MapMan store resource 536)

Genes assigned to this bin (1):
- csav3_3g035280

MapMan bin: External stimuli response > gravity > sensing and signalling > ubiquitin protein ligase (SGR9)
Identifier: 26.3.1.1
Parent bin: External stimuli response > gravity > sensing and signalling
